Organism: Aspergillus vadensis CBS 113365. Proteins placed by automatic annotation (unreviewed entries).

Sub-pathway: L-kynurenine from L-tryptophan
Step 2 of 2: arylformamidase (EC 3.5.1.9). Genes: BO88DRAFT_396406 (A0A319BNG0)
  N-formyl-L-kynurenine + H2O = L-kynurenine + formate + H(+) [RHEA:13009]

Pathway: L-tryptophan degradation via kynurenine pathway (amino-acid degradation) in Aspergillus vadensis CBS 113365.
